Pathway: Naphthalene degradation - Polymorphum gilvum
KEGG pathway pgv00626
Organism: Polymorphum gilvum (Prokaryotes > Bacteria > Alphaproteobacteria > Polymorphum)
Projected from a reference pathway through KEGG orthologs, so not all of it need apply to this organism.
Class: Metabolism > Xenobiotics biodegradation and metabolism

## Reactions
2-Hydroxychromene-2-carboxylate => trans-o-Hydroxybenzylidenepyruvate. trans-o-Hydroxybenzylidenepyruvate <=> 2-Hydroxychromene-2-carboxylate (R05137, EC 5.99.1.4). Catalysed by 2-hydroxychromene-2-carboxylate isomerase: SL003B_4106, SL003B_4081.
trans-o-Hydroxybenzylidenepyruvate => Salicylaldehyde. Salicylaldehyde + Pyruvate <=> trans-o-Hydroxybenzylidenepyruvate + H2O (R05136, EC 4.1.2.45). Catalysed by trans-o-hydroxybenzylidenepyruvate hydratase-aldolase: SL003B_4082, SL003B_4105.
1-Hydroxymethylnaphthalene => 1-Naphthaldehyde. 1-Hydroxymethylnaphthalene + NAD+ <=> 1-Naphthaldehyde + NADH + H+ (R06917, EC 1.1.1.1). Catalysed by S-(hydroxymethyl)glutathione dehydrogenase / alcohol dehydrogenase: SL003B_1013.
(2-Naphthyl)methanol => 2-Naphthaldehyde. (2-Naphthyl)methanol + NAD+ <=> 2-Naphthaldehyde + NADH + H+ (R06927, EC 1.1.1.1). Catalysed by S-(hydroxymethyl)glutathione dehydrogenase / alcohol dehydrogenase: SL003B_1013.
